Organism: Brucella suis 1330. Proteins placed by automatic annotation (unreviewed entries).

Sub-pathway: NAD(+) from deamido-NAD(+) (L-Gln route)
Step 1 of 1: NAD(+) synthase (glutamine-hydrolyzing) (EC 6.3.5.1). Genes: nadE (BS1330_I1011, A0A0H3G3M0)
  deamido-NAD(+) + L-glutamine + ATP + H2O = L-glutamate + AMP + diphosphate + NAD(+) + H(+) [RHEA:24384]

Pathway: NAD(+) biosynthesis (cofactor biosynthesis) in Brucella suis 1330.
